DNA damage response > mismatch repair (MMR) > MLH1-PMS1 heterodimer > component PMS1
Avicennia marina, MapMan bin assignment (PLAZA 5.0)

Identifier: 14.7.2.2
Parent bin: DNA damage response > mismatch repair (MMR) > MLH1-PMS1 heterodimer

Genes assigned to this bin (1):
- MSTRG.18164
